Organism: Halobaculum saliterrae. Proteins placed by automatic annotation (unreviewed entries).

Sub-pathway: UDP from UMP (UMPK route)
Step 1 of 1: UMP kinase (EC 2.7.4.22). Genes: pyrH (GRX01_01490, A0A6B0STR3)
  UMP + ATP = UDP + ADP [RHEA:24400]

Sub-pathway: CTP from UDP
Step 2 of 2: CTP synthase (glutamine hydrolyzing) (EC 6.3.4.2). Genes: pyrG (GRX01_00055, A0A6B0SQ91)
  UTP + L-glutamine + ATP + H2O = CTP + L-glutamate + ADP + phosphate + 2 H(+) [RHEA:26426]
  UTP + NH4(+) + ATP = CTP + ADP + phosphate + 2 H(+) [RHEA:16597]
  L-glutamine + H2O = L-glutamate + NH4(+) [RHEA:15889]

Pathway: CTP biosynthesis via de novo pathway (pyrimidine metabolism) in Halobaculum saliterrae.
